Nicotinate and nicotinamide metabolism - Alicyclobacillus cycloheptanicus
KEGG pathway acyc00760
Organism: Alicyclobacillus cycloheptanicus (Prokaryotes > Bacteria > Bacilli > Alicyclobacillus)
Derived from the reference map by orthology, which does not show that the pathway is active here.
Class: Metabolism > Metabolism of cofactors and vitamins

[NAD biosynthesis, aspartate => quinolinate => NAD (module M00115, partly present)]
(1) L-Aspartate => Iminoaspartate. L-Aspartate + NAD+ <=> Iminoaspartate + NADH + H+ (R07410, EC 1.4.1.21). Catalysed by aspartate dehydrogenase: JI721_04785. Alternatively: L-Aspartate + NADP+ <=> Iminoaspartate + NADPH + H+ (R07407, EC 1.4.1.21). Catalysed by aspartate dehydrogenase: JI721_04785.
(2) Iminoaspartate => Quinolinate. Reaction R04292. No gene is listed for this step.
(3) Quinolinate => Nicotinate D-ribonucleotide. Reaction R03348. No gene is listed for this step.
(4) Nicotinate D-ribonucleotide <=> Deamino-NAD+. ATP + Nicotinate D-ribonucleotide <=> Diphosphate + Deamino-NAD+ (R03005, EC 2.7.7.18). Catalysed by nicotinate-nucleotide adenylyltransferase: nadD (JI721_13690).
(5) Deamino-NAD+ => NAD+. ATP + Deamino-NAD+ + Ammonia <=> AMP + Diphosphate + NAD+ (R00189, EC 6.3.1.5). Catalysed by NAD+ synthase: JI721_12885.

[Further reactions]
  Succinate semialdehyde => Succinate. Succinate semialdehyde + NAD+ + H2O <=> Succinate + NADH + H+ (R00713, EC 1.2.1.16). Catalysed by succinate-semialdehyde dehydrogenase / glutarate-semialdehyde dehydrogenase: JI721_01420.
  Succinate semialdehyde => Succinate. Succinate semialdehyde + NADP+ + H2O <=> Succinate + NADPH + H+ (R00714, EC 1.2.1.16, 1.2.1.79). Catalysed by succinate-semialdehyde dehydrogenase / glutarate-semialdehyde dehydrogenase: JI721_01420.
  Nicotinate D-ribonucleotide <=> Nicotinate. Nicotinate D-ribonucleotide + Diphosphate + ADP + Orthophosphate <=> Nicotinate + 5-Phospho-alpha-D-ribose 1-diphosphate + ATP + H2O + H+ (R01724, EC 6.3.4.21). Catalysed by nicotinate phosphoribosyltransferase: JI721_02720.
  Nicotinate D-ribonucleotide => Nicotinate D-ribonucleoside. Nicotinate D-ribonucleotide + H2O <=> Nicotinate D-ribonucleoside + Orthophosphate (R03346, EC 3.1.3.5). Catalysed by 5'/3'-nucleotidase: surE (JI721_16670).
  Nicotinamide D-ribonucleotide <=> NAD+. ATP + Nicotinamide D-ribonucleotide <=> Diphosphate + NAD+ (R00137, EC 2.7.7.18). Catalysed by nicotinate-nucleotide adenylyltransferase: nadD.
  NAD+ => NADP+. ATP + NAD+ <=> ADP + NADP+ (R00104, EC 2.7.1.23). Catalysed by NAD+ kinase: JI721_15640.
  NAD+ => Nicotinamide. NAD+ + Histone N6-acetyl-L-lysine + H2O <=> Nicotinamide + Histone-L-lysine + O-Acetyl-ADP-ribose + H+ (R10633, EC 2.3.1.286). Catalysed by NAD-dependent protein deacetylase/lipoamidase: JI721_16040.
  NAD+ => Nicotinamide. NAD+ + Protein N6-acetyl-L-lysine + H2O <=> Nicotinamide + Protein lysine + O-Acetyl-ADP-ribose + H+ (R10634, EC 2.3.1.286). Catalysed by NAD-dependent protein deacetylase/lipoamidase: JI721_16040.
  Nicotinamide D-ribonucleotide => Nicotinamide-beta-riboside. Nicotinamide D-ribonucleotide + H2O <=> Nicotinamide-beta-riboside + Orthophosphate (R02323, EC 3.1.3.5). Catalysed by 5'/3'-nucleotidase: surE.
